Tetrahydrofolate interconversion in Pseudomonas knackmussii B13

Class: One-carbon metabolism. Proteins placed by automatic annotation (unreviewed entries).

Member: glycine hydroxymethyltransferase (EC 2.1.2.1). Genes: glyA1 (PKB_0188, A0A024HAM9), glyA1 (PKB_2331, A0A024HGV8), glyA2 (PKB_4823, A0A024HP15)
  (6R)-5,10-methylene-5,6,7,8-tetrahydrofolate + glycine + H2O = (6S)-5,6,7,8-tetrahydrofolate + L-serine [RHEA:15481]
Member: methylenetetrahydrofolate reductase (NADH) (EC 1.5.1.54); methylenetetrahydrofolate reductase [NAD(P)H] (EC 1.5.1.20). Genes: metF (PKB_5375, A0A024HQ69)
  (6S)-5-methyl-5,6,7,8-tetrahydrofolate + NAD(+) = (6R)-5,10-methylene-5,6,7,8-tetrahydrofolate + NADH + H(+) [RHEA:19821]
Member: methenyltetrahydrofolate cyclohydrolase (EC 3.5.4.9); methylenetetrahydrofolate dehydrogenase (NADP(+)) (EC 1.5.1.5). Genes: folD (PKB_1980, A0A024HE35)
  (6R)-5,10-methenyltetrahydrofolate + H2O = (6R)-10-formyltetrahydrofolate + H(+) [RHEA:23700]
  (6R)-5,10-methylene-5,6,7,8-tetrahydrofolate + NADP(+) = (6R)-5,10-methenyltetrahydrofolate + NADPH [RHEA:22812]
